Gluconeogenesis in Frigidibacter mobilis cai42

Genome GCF_001620265.1 (Alphaproteobacteria); 4 of 6 orthologous groups present.

- PpsA, Phosphoenolpyruvate synthase/pyruvate phosphate dikinase (COG0574; EC 2.7.9.1;EC 2.7.9.2): AKL17_RS12750 (WP_066813982.1, 856 aa)
  pyruvate + phosphate + ATP = phosphoenolpyruvate + AMP + diphosphate + H(+); pyruvate + ATP + H2O = phosphoenolpyruvate + AMP + phosphate + 2 H(+)
- PckA, Phosphoenolpyruvate carboxykinase, ATP-dependent (COG1866; EC 4.1.1.49): AKL17_RS01760 (WP_066818082.1, 532 aa)
  oxaloacetate + ATP = phosphoenolpyruvate + ADP + CO2
- Fbp, Fructose-1,6-bisphosphatase (COG0158; EC 3.1.3.11): AKL17_RS00990 (WP_066818045.1, 315 aa)
  beta-D-fructose 1,6-bisphosphate + H2O = beta-D-fructose 6-phosphate + phosphate
- SuhB, Archaeal fructose-1,6-bisphosphatase (COG0483; EC 3.1.3.11): AKL17_RS13920 (WP_084739718.1, 270 aa), AKL17_RS14280 (WP_066814442.1, 263 aa), AKL17_RS21680 (WP_066817559.1, 263 aa)
  beta-D-fructose 1,6-bisphosphate + H2O = beta-D-fructose 6-phosphate + phosphate
Not found in this genome: PckG (COG1274), FbpC (COG3855)
